Pentose and glucuronate interconversions in Enterococcus faecalis ERR1204025
Subsystem of AGORA2 Enterococcus faecalis ERR1204025, a genome-scale metabolic model of Enterococcus faecalis ERR1204025, version 2.01. It holds 6 reactions and 7 genes.

1. L-arabinitol:NADP oxidoreductase, EC 1.1.1.21
   L-arabinitol + Nicotinamide adenine dinucleotide phosphate ⇌ L-arabinose + proton + Nicotinamide adenine dinucleotide phosphate - reduced  (cytosol)
   Genes: ERR1204025.contigs.RAST.CDS.1530 or ERR1204025.contigs.RAST.CDS.1375
   MetaNetX MNXR757

2. D-mannonate hydrolyase, EC 4.2.1.8
   D-Mannonate → 2-Dehydro-3-deoxy-D-gluconate + Water  (cytosol)
   Genes: ERR1204025.contigs.RAST.CDS.1044
   MetaNetX MNXR3617

3. 2-dehydro-3-deoxygluconokinase, EC 2.7.1.178, 2.7.1.45
   2-Dehydro-3-deoxy-D-gluconate + ATP → 2-Dehydro-3-deoxy-D-gluconate 6-phosphate + ADP + proton  (cytosol)
   Genes: ERR1204025.contigs.RAST.CDS.1218

4. L-ribulose-phosphate 4-epimerase, EC 5.1.3.4
   L-Ribulose 5-phosphate ⇌ D-xylulose 5-phosphate(2-)  (cytosol)
   Genes: ERR1204025.contigs.RAST.CDS.1536
   MetaNetX MNXR4588

5. Rhamnulokinase, EC 2.7.1.5
   ATP + L-xylulose ⇌ ADP + proton + L-Xylulose 1-phosphate  (cytosol)
   Genes: ERR1204025.contigs.RAST.CDS.1226
   MetaNetX MNXR73818

6. xylose isomerase, EC 5.3.1.5
   aldehydo-D-xylose ⇌ D-xylulose  (cytosol)
   Genes: ERR1204025.contigs.RAST.CDS.273
   MetaNetX MNXR93714

Genes: ERR1204025.contigs.RAST.CDS.1530, ERR1204025.contigs.RAST.CDS.1375, ERR1204025.contigs.RAST.CDS.1218, ERR1204025.contigs.RAST.CDS.1044, ERR1204025.contigs.RAST.CDS.1536, ERR1204025.contigs.RAST.CDS.1226, ERR1204025.contigs.RAST.CDS.273